Organism: Natranaerovirga hydrolytica. Proteins placed by automatic annotation (unreviewed entries).

Sub-pathway: cob(II)yrinate a,c-diamide from sirohydrochlorin (anaerobic route)
Step 6 of 10: cobalt-precorrin-5B (C(1))-methyltransferase (EC 2.1.1.195). Genes: cbiD (EDC19_1092, A0A4R1N6K2)
  Co-precorrin-5B + S-adenosyl-L-methionine = Co-precorrin-6A + S-adenosyl-L-homocysteine [RHEA:26285]
Step 10 of 10: cobyrinate a,c-diamide synthase (glutamine-hydrolyzing) (EC 6.3.5.11). Genes: cbiA (EDC19_1084, A0A4V2Q1R5)
  cob(II)yrinate + 2 L-glutamine + 2 ATP + 2 H2O = cob(II)yrinate a,c diamide + 2 L-glutamate + 2 ADP + 2 phosphate + 2 H(+) [RHEA:26289]

Sub-pathway: adenosylcobalamin from cob(II)yrinate a,c-diamide
Step 5 of 7: adenosylcobinamide-phosphate guanylyltransferase (EC 2.7.7.62); adenosylcobinamide kinase (EC 2.7.1.156). Genes: EDC19_1059 (A0A4R1MZ77)
  adenosylcob(III)inamide phosphate + GTP + H(+) = adenosylcob(III)inamide-GDP + diphosphate [RHEA:22712]
  adenosylcob(III)inamide + ATP = adenosylcob(III)inamide phosphate + ADP + H(+) [RHEA:15769]
  adenosylcob(III)inamide + GTP = adenosylcob(III)inamide phosphate + GDP + H(+) [RHEA:15765]
Step 7 of 7: adenosylcobinamide-GDP ribazoletransferase (EC 2.7.8.26). Genes: cobS (EDC19_1058, A0A4R1MZC4)
  alpha-ribazole 5'-phosphate + adenosylcob(III)inamide-GDP = adenosylcob(III)alamin 5'-phosphate + GMP + H(+) [RHEA:23560]
  alpha-ribazole + adenosylcob(III)inamide-GDP = adenosylcob(III)alamin + GMP + H(+) [RHEA:16049]

Not placed at a step:
Other members. Genes: EDC19_1091 (A0A4R1MZ98), EDC19_1090 (A0A4R1MZA5), EDC19_1089 (A0A4R1MZF1), EDC19_1088 (A0A4R1MZN9), cobD (EDC19_1062, A0A4R1N115), EDC19_1093 (A0A4R1N144), EDC19_1087 (A0A4R1N3L8), EDC19_1086 (A0A4R1N7K9), cobQ (EDC19_1063, A0A4V2Q1R2)

Pathway: adenosylcobalamin biosynthesis (cofactor biosynthesis) in Natranaerovirga hydrolytica.
